AGORA2 Roseburia faecis ERR2230155: Butanoate metabolism
Organism: Roseburia faecis ERR2230155
6 reactions and 2 genes.

1. acyl-CoA dehydrogenase (butanoyl-CoA)
   crotonoyl-CoA(4-) + proton + Nicotinamide adenine dinucleotide - reduced => Butanoyl-CoA + Nicotinamide adenine dinucleotide  (cytosol)
   Genes: ERR2230155.contigs.RAST.CDS.3675

2. Butyryl-CoA:acetate CoA-transferase, EC 2.8.3.8
   Acetate + Butanoyl-CoA => Acetyl-CoA + Butyrate  (cytosol)

3. Conversion of crotonoyl-CoA to butyryl-CoA by Bcd-Etf complex
   crotonoyl-CoA(4-) + Oxidized ferredoxin + 2 proton + 2 Nicotinamide adenine dinucleotide - reduced <=> Butanoyl-CoA + Reduced ferredoxin + 2 Nicotinamide adenine dinucleotide  (cytosol)

4. Ferredoxin:NAD oxidoreductase, generating a proton motive force, EC 1.18.1.3
   Reduced ferredoxin [cytosol] + Nicotinamide adenine dinucleotide [cytosol] <=> Oxidized ferredoxin [cytosol] + proton [extracellular space] + Nicotinamide adenine dinucleotide - reduced [cytosol]

5. acetoacetyl-CoA reductase reversible
   Acetoacetyl-CoA + proton + Nicotinamide adenine dinucleotide phosphate - reduced => (S)-3-hydroxybutanoyl-CoA(4-) + Nicotinamide adenine dinucleotide phosphate  (cytosol)
   Genes: ERR2230155.contigs.RAST.CDS.3676

6. (S)-3-Hydroxybutanoyl-coa[c] 3-epimerase, EC 5.1.2.3
   (S)-3-hydroxybutanoyl-CoA(4-) <=> (R)-3-hydroxybutanoyl-CoA(4-)  (cytosol)

Genes: ERR2230155.contigs.RAST.CDS.3675, ERR2230155.contigs.RAST.CDS.3676